A KEGG organism pathway
Organism: Engelhardtia mirabilis (Prokaryotes > Bacteria > Planctomycetota > Engelhardtia)
Genes are placed on KEGG's reference pathway by orthology. The organism may not use every step.
Only part of this genome's gene assignments is listed here.

Reactions:
3-Amino-2-oxopropyl phosphate => Pyridoxine phosphate. 3-Amino-2-oxopropyl phosphate + 1-Deoxy-D-xylulose 5-phosphate <=> Pyridoxine phosphate + Orthophosphate + 2 H2O (R05838, EC 2.6.99.2). Catalysed by pyridoxine 5-phosphate synthase: pdxJ (Pla133_07460).
Pyridoxine phosphate => Pyridoxal phosphate. Pyridoxine phosphate + Oxygen <=> Hydrogen peroxide + Pyridoxal phosphate (R00278, EC 1.4.3.5). Catalysed by pyridoxamine 5'-phosphate oxidase: pdxH (Pla133_38140).
O-Phospho-4-hydroxy-L-threonine => 4-Hydroxy-L-threonine. O-Phospho-4-hydroxy-L-threonine + H2O <=> 4-Hydroxy-L-threonine + Orthophosphate (R05086, EC 4.2.3.1). Catalysed by threonine synthase: thrC (Pla133_05870).
Pyridoxine <=> Pyridoxal. Pyridoxine + Oxygen <=> Pyridoxal + Hydrogen peroxide (R01711, EC 1.4.3.5). Catalysed by pyridoxamine 5'-phosphate oxidase: pdxH.
Pyridoxamine phosphate => Pyridoxal phosphate. Pyridoxamine phosphate + H2O + Oxygen <=> Pyridoxal phosphate + Ammonia + Hydrogen peroxide (R00277, EC 1.4.3.5). Catalysed by pyridoxamine 5'-phosphate oxidase: pdxH.
Pyridoxamine <=> Pyridoxal. Pyridoxamine + H2O + Oxygen <=> Pyridoxal + Ammonia + Hydrogen peroxide (R01710, EC 1.4.3.5). Catalysed by pyridoxamine 5'-phosphate oxidase: pdxH.

The pathway described above: Vitamin B6 metabolism - Engelhardtia mirabilis
KEGG pathway pbap00750
Class: Metabolism > Metabolism of cofactors and vitamins
